Organism: Halorubrum lipolyticum DSM 21995. Proteins placed by automatic annotation (unreviewed entries).

Other members. Genes: C469_11056 (M0NPQ2)

Pathway: dimethylallyl diphosphate biosynthesis (isoprenoid biosynthesis) in Halorubrum lipolyticum DSM 21995.
